Organism: Malus domestica
Source: MapMan bin assignment (PLAZA 5.0)

Acyl-CoA:diacylglycerol acyltransferase activities (7):
MD13G1156700 MD15G1210700 MD02G1107800 MD16G1134300 MD02G1082600 MD15G1227200 MD02G1107700

Phospholipid:diacylglycerol acyltransferase activities (3):
MD11G1154200 MD02G1086400 MD15G1213500

MapMan bin: Lipid metabolism > glycerolipid biosynthesis > triacylglycerol
Identifier: 5.2.3
Parent bin: Lipid metabolism > glycerolipid biosynthesis
Child terms with annotated genes: Lipid metabolism > glycerolipid biosynthesis > triacylglycerol > acyl-CoA:diacylglycerol acyltransferase activities (7); Lipid metabolism > glycerolipid biosynthesis > triacylglycerol > phospholipid:diacylglycerol acyltransferase activities (3)
